L-lysine biosynthesis via DAP pathway in Polaribacter aestuariivivens

Class: Amino-acid biosynthesis. Proteins placed by automatic annotation (unreviewed entries).

Sub-pathway: (S)-tetrahydrodipicolinate from L-aspartate
Step 1 of 4: aspartate kinase (EC 2.7.2.4). Genes: FDT66_11040 (A0A5S3N485)
  L-aspartate + ATP = 4-phospho-L-aspartate + ADP [RHEA:23776]
Step 1 of 4: aspartate kinase (EC 2.7.2.4); homoserine dehydrogenase (EC 1.1.1.3). Genes: thrA (FDT66_08980, A0A5S3N3Q4), thrA (FDT66_01535, A0A5S3NAM3)
  L-aspartate + ATP = 4-phospho-L-aspartate + ADP [RHEA:23776]
  L-homoserine + NADP(+) = L-aspartate 4-semialdehyde + NADPH + H(+) [RHEA:15761]
  L-homoserine + NAD(+) = L-aspartate 4-semialdehyde + NADH + H(+) [RHEA:15757]
Step 2 of 4: aspartate-semialdehyde dehydrogenase (EC 1.2.1.11). Genes: asd (FDT66_07280, A0A5S3N5B4)
  L-aspartate 4-semialdehyde + phosphate + NADP(+) = 4-phospho-L-aspartate + NADPH + H(+) [RHEA:24284]
Step 3 of 4: 4-hydroxy-tetrahydrodipicolinate synthase (EC 4.3.3.7). Genes: dapA (FDT66_13405, A0A5S3N059)
  L-aspartate 4-semialdehyde + pyruvate = (2S,4S)-4-hydroxy-2,3,4,5-tetrahydrodipicolinate + H2O + H(+) [RHEA:34171]
Step 4 of 4: 4-hydroxy-tetrahydrodipicolinate reductase (EC 1.17.1.8). Genes: dapB (FDT66_00460, A0A5S3N9M4)
  (S)-2,3,4,5-tetrahydrodipicolinate + NAD(+) + H2O = (2S,4S)-4-hydroxy-2,3,4,5-tetrahydrodipicolinate + NADH + H(+) [RHEA:35323]
  (S)-2,3,4,5-tetrahydrodipicolinate + NADP(+) + H2O = (2S,4S)-4-hydroxy-2,3,4,5-tetrahydrodipicolinate + NADPH + H(+) [RHEA:35331]

Sub-pathway: DL-2,6-diaminopimelate from LL-2,6-diaminopimelate
Step 1 of 1: diaminopimelate epimerase (EC 5.1.1.7). Genes: dapF (FDT66_11340, A0A5S3N187)
  (2S,6S)-2,6-diaminopimelate = meso-2,6-diaminopimelate [RHEA:15393]

Sub-pathway: L-lysine from DL-2,6-diaminopimelate
Step 1 of 1: diaminopimelate decarboxylase (EC 4.1.1.20). Genes: lysA (FDT66_03810, A0A5S3N9E1)
  meso-2,6-diaminopimelate + H(+) = L-lysine + CO2 [RHEA:15101]
